AMP biosynthesis via salvage pathway in Candidatus Nitrosopumilus sediminis

Class: Purine metabolism. Proteins placed by automatic annotation (unreviewed entries).

Sub-pathway: AMP from adenine
Step 1 of 1: adenine phosphoribosyltransferase (EC 2.4.2.7). Genes: apt (NSED_07590, K0BE53)
  AMP + diphosphate = 5-phospho-alpha-D-ribose 1-diphosphate + adenine [RHEA:16609]
